Arginine biosynthesis in Verrucomicrobium spinosum DSM 4136 JCM 18804

Genome GCF_000172155.1 (Verrucomicrobiota); 12 of 12 orthologous groups present.

- ArgA, N-acetylglutamate synthase (COG1246; EC 2.3.1.1): VSP_RS28815 (WP_009965094.1, 190 aa), VSP_RS35440 (WP_009961407.1, 436 aa), VSP_RS35730 (WP_009961883.1, 142 aa)
  L-glutamate + acetyl-CoA = N-acetyl-L-glutamate + CoA + H(+)
- ArgJ, Glutamate N-acetyltransferase (ornithine transacetylase) (COG1364; EC 2.3.1.1;EC 2.3.1.35): VSP_RS10620 (WP_009960523.1, 425 aa)
  L-glutamate + acetyl-CoA = N-acetyl-L-glutamate + CoA + H(+); N(2)-acetyl-L-ornithine + L-glutamate = N-acetyl-L-glutamate + L-ornithine
- ArgB, N-acetylglutamate kinase (COG0548; EC 2.7.2.8): VSP_RS10625 (WP_009960524.1, 294 aa), VSP_RS35440 (WP_009961407.1, 436 aa)
  N-acetyl-L-glutamate + ATP = N-acetyl-L-glutamyl 5-phosphate + ADP
- ArgC, N-acetyl-gamma-glutamylphosphate reductase (COG0002; EC 1.2.1.38): VSP_RS10615 (WP_009960522.1, 349 aa)
  N-acetyl-L-glutamate 5-semialdehyde + phosphate + NADP(+) = N-acetyl-L-glutamyl 5-phosphate + NADPH + H(+)
- ArgD, Acetylornithine aminotransferase (COG0160; EC 2.6.1.11): VSP_RS01485 (WP_009958246.1, 468 aa)
  N(2)-acetyl-L-ornithine + 2-oxoglutarate = N-acetyl-L-glutamate 5-semialdehyde + L-glutamate
- ArgD, Acetylornithine aminotransferase (COG4992; EC 2.6.1.11;EC 2.6.1.17): VSP_RS10630 (WP_009960526.1, 425 aa)
  N(2)-acetyl-L-ornithine + 2-oxoglutarate = N-acetyl-L-glutamate 5-semialdehyde + L-glutamate; N-succinyl-(2S,6S)-2,6-diaminopimelate + 2-oxoglutarate = (S)-2-succinylamino-6-oxoheptanedioate + L-glutamate
- ArgE, Acetylornithine deacetylase (COG0624; EC 3.5.1.16): VSP_RS01180 (WP_009958167.1, 381 aa), VSP_RS03335 (WP_009958738.1, 442 aa), VSP_RS03545 (WP_009958792.1, 387 aa), VSP_RS12235 (WP_009960919.1, 412 aa)
  N(2)-acetyl-L-ornithine + H2O = L-ornithine + acetate
- CarA, Carbamoylphosphate synthase small subunit (COG0505; EC 6.3.5.5): VSP_RS06900 (WP_009959629.1, 389 aa)
  hydrogencarbonate + L-glutamine + 2 ATP + H2O = carbamoyl phosphate + L-glutamate + 2 ADP + phosphate + 2 H(+)
- CarB, Carbamoylphosphate synthase large subunit (COG0458; EC 6.3.5.5): VSP_RS29295 (WP_009965208.1, 1089 aa), VSP_RS37225 (WP_009963957.1, 360 aa)
  hydrogencarbonate + L-glutamine + 2 ATP + H2O = carbamoyl phosphate + L-glutamate + 2 ADP + phosphate + 2 H(+)
- ArgF, Ornithine carbamoyltransferase (COG0078; EC 2.1.3.3): VSP_RS10635 (WP_009960527.1, 301 aa)
  carbamoyl phosphate + L-ornithine = L-citrulline + phosphate + H(+)
- ArgG, Argininosuccinate synthase (COG0137; EC 6.3.4.5): VSP_RS27180 (WP_009964711.1, 433 aa)
  L-citrulline + L-aspartate + ATP = 2-(N(omega)-L-arginino)succinate + AMP + diphosphate + H(+)
- ArgH, Argininosuccinate lyase (COG0165; EC 4.3.2.1): VSP_RS25170 (WP_009964172.1, 454 aa)
  2-(N(omega)-L-arginino)succinate = fumarate + L-arginine
